Organism: Selaginella moellendorffii
Source: MapMan bin assignment (PLAZA 5.0)

Genes assigned to this bin (10):
SMO011G0017, SMO117G0186, SMO134G0066, SMO137G0142, SMO141G0056, SMO147G0084, SMO172G0234, SMO175G0012, SMO198G0038, SMO198G0092

MapMan bin: Cell wall organisation > hemicellulose > xyloglucan > biosynthesis > 1,2-alpha-fucosyltransferase (FUT)
Identifier: 21.2.1.1.4
Parent bin: Cell wall organisation > hemicellulose > xyloglucan > biosynthesis
